# Protein biosynthesis > mRNA quality control > NMD Nonsense-Mediated Decay > effector protein (UPF1)

Organism: Aegilops tauschii
Source: MapMan bin assignment (PLAZA 5.0)

Genes assigned to this bin (1):
- AET2Gv20494700

Identifier: 17.3.2.3
Parent bin: Protein biosynthesis > mRNA quality control > NMD Nonsense-Mediated Decay
